Hydrogen sulfide biosynthesis in Allomesorhizobium camelthorni

Class: Sulfur metabolism. Proteins placed by automatic annotation (unreviewed entries).

Sub-pathway: sulfite from sulfate
Step 1 of 3: sulfate adenylyltransferase (EC 2.7.7.4). Genes: cysD (G6N73_13110, A0A6G4WBG1), cysD (G6N73_14060, A0A6G4WDU9), cysD (G6N73_24805, A0A6G4WHN7), cysD (G6N73_33730, A0A6G4WNF6)
  sulfate + ATP + H(+) = adenosine 5'-phosphosulfate + diphosphate [RHEA:18133]
Step 1 of 3: sulfate adenylyltransferase (EC 2.7.7.4); adenylyl-sulfate kinase (EC 2.7.1.25). Genes: cysN (G6N73_13115, A0A6G4WD40), cysN (G6N73_14065, A0A6G4WD76), cysN (G6N73_24800, A0A6G4WHS4), cysN (G6N73_33725, A0A6G4WPB3)
  sulfate + ATP + H(+) = adenosine 5'-phosphosulfate + diphosphate [RHEA:18133]
  adenosine 5'-phosphosulfate + ATP = 3'-phosphoadenylyl sulfate + ADP + H(+) [RHEA:24152]
